Pathway: Galactose metabolism - Hyperoodon ampullatus (northern bottlenose whale)
KEGG pathway hamp00052
Organism: Hyperoodon ampullatus (northern bottlenose whale)
Derived from the reference map by orthology, which does not show that the pathway is active here.
Only part of this genome's gene assignments is listed here.
Class: Metabolism > Carbohydrate metabolism

Galactose degradation, Leloir pathway, galactose => alpha-D-glucose-1P (module M00632, partly present)
1) D-Galactose <=> alpha-D-Galactose (R10619, EC 5.1.3.3). Catalysed by aldose 1-epimerase: GALM (307064354).
2) alpha-D-Galactose => alpha-D-Galactose 1-phosphate. Reaction R01092.
3) alpha-D-Galactose 1-phosphate + UDP-glucose <=> UDP-alpha-D-galactose + D-Glucose 1-phosphate. Reaction R00955.
4) UDP-alpha-D-galactose <=> UDP-glucose. UDP-glucose <=> UDP-alpha-D-galactose (R00291, EC 5.1.3.2). Catalysed by UDP-glucose 4-epimerase: GALE (307047768).

Further reactions
D-Galactose <=> Galactitol. D-Galactose + NADH + H+ <=> Galactitol + NAD+ (R01093, EC 1.1.1.21). Catalysed by aldehyde reductase: AKR1B1 (307057865).
D-Tagatose 6-phosphate <=> D-Tagatose 1,6-bisphosphate. D-Tagatose 6-phosphate + ATP <=> D-Tagatose 1,6-bisphosphate + ADP (R03236, EC 2.7.1.11). Catalysed by 6-phosphofructokinase 1: PFKP (307050005), PFKL (307053362), PFKM (307060534).
D-Tagatose 6-phosphate <=> D-Tagatose 1,6-bisphosphate. CTP + D-Tagatose 6-phosphate <=> CDP + D-Tagatose 1,6-bisphosphate (R03237, EC 2.7.1.11). Catalysed by 6-phosphofructokinase 1: PFKP, PFKL, PFKM.
D-Tagatose 6-phosphate <=> D-Tagatose 1,6-bisphosphate. UTP + D-Tagatose 6-phosphate <=> UDP + D-Tagatose 1,6-bisphosphate (R03238, EC 2.7.1.11). Catalysed by 6-phosphofructokinase 1: PFKP, PFKL, PFKM.
D-Tagatose 6-phosphate <=> D-Tagatose 1,6-bisphosphate. ITP + D-Tagatose 6-phosphate <=> IDP + D-Tagatose 1,6-bisphosphate (R03239, EC 2.7.1.11). Catalysed by 6-phosphofructokinase 1: PFKP, PFKL, PFKM.
D-Galactose <=> Galactitol. D-Galactose + NADPH + H+ <=> Galactitol + NADP+ (R01095, EC 1.1.1.21). Catalysed by aldehyde reductase: AKR1B1.
UDP-alpha-D-galactose => Lactose. UDP-alpha-D-galactose + D-Glucose <=> UDP + Lactose (R00503, EC 2.4.1.22). Catalysed by beta-1,4-galactosyltransferase 1: B4GALT1 (307055122); beta-1,4-galactosyltransferase 2: B4GALT2 (307047774).
Lactose => alpha-D-Glucose + D-Galactose. Lactose + H2O <=> alpha-D-Glucose + D-Galactose (R01678, EC 3.2.1.108, 3.2.1.23). Catalysed by lactase-phlorizin hydrolase: LCT (307057193); beta-galactosidase: GLB1 (307058544).
alpha-D-Glucose <=> alpha-D-Glucose 6-phosphate. ATP + alpha-D-Glucose <=> ADP + alpha-D-Glucose 6-phosphate (R01786, EC 2.7.1.1). Catalysed by hexokinase: HK3 (307051896), HK1 (307058749), HKDC1 (307058764), HK2 (307064279).
alpha-D-Glucose 6-phosphate <=> alpha-D-Glucose. alpha-D-Glucose 6-phosphate + H2O <=> alpha-D-Glucose + Orthophosphate (R01788, EC 3.1.3.9). Catalysed by glucose-6-phosphatase: G6PC2 (307057291), G6PC1 (307067207), G6PC3 (307067999).
alpha-D-Galactosyl-(1->3)-1D-myo-inositol <=> D-Galactose + myo-Inositol. alpha-D-Galactosyl-(1->3)-1D-myo-inositol + H2O <=> myo-Inositol + D-Galactose (R01194, EC 3.2.1.22). Catalysed by alpha-galactosidase: GLA (307069388).
Raffinose => Sucrose. Raffinose + H2O <=> D-Galactose + Sucrose (R01103, EC 3.2.1.22). Catalysed by alpha-galactosidase: GLA.
Sucrose => D-Glucose + D-Fructose. Sucrose + H2O <=> D-Fructose + D-Glucose (R00801, EC 3.2.1.10, 3.2.1.20, 3.2.1.48). Catalysed by sucrase-isomaltase: SI (307053430); lysosomal alpha-glucosidase: GAA (307067216); neutral alpha-glucosidase C: GANC (307050105).
Melibiose => D-Galactose + D-Glucose. Melibiose + H2O <=> D-Galactose + D-Glucose (R01101, EC 3.2.1.22). Catalysed by alpha-galactosidase: GLA.
Stachyose => D-Galactose + Raffinose. Stachyose + H2O <=> Raffinose + D-Galactose (R03634, EC 3.2.1.22). Catalysed by alpha-galactosidase: GLA.
D-Gal alpha 1->6D-Gal alpha 1->6D-Glucose => Melibiose + D-Galactose. D-Gal alpha 1->6D-Gal alpha 1->6D-Glucose + H2O <=> D-Galactose + Melibiose (R05549, EC 3.2.1.22). Catalysed by alpha-galactosidase: GLA.
D-Glucose 1-phosphate <=> alpha-D-Glucose 6-phosphate (R00959, EC 5.4.2.2). Catalysed by phosphoglucomutase: PGM1 (307048355).
3-beta-D-Galactosyl-sn-glycerol <=> Glycerol + D-Galactose. 3-beta-D-Galactosyl-sn-glycerol + H2O <=> D-Galactose + Glycerol (R01104, EC 3.2.1.22). Catalysed by alpha-galactosidase: GLA.
Epimelibiose <=> D-Mannose + D-Galactose. Epimelibiose + H2O <=> D-Mannose + D-Galactose (R01329, EC 3.2.1.22). Catalysed by alpha-galactosidase: GLA.
Melibiitol <=> D-Sorbitol + D-Galactose. Melibiitol + H2O <=> D-Sorbitol + D-Galactose (R02926, EC 3.2.1.22). Catalysed by alpha-galactosidase: GLA.
